Pathway: Ribosome biogenesis in eukaryotes - Charadrius vociferus (killdeer)
KEGG pathway cvf03008
Organism: Charadrius vociferus (killdeer) (Eukaryotes > Animals > Birds > other Neoaves)
Projected from a reference pathway through KEGG orthologs, so not all of it need apply to this organism.
Class: Genetic Information Processing > Translation

[Genes]
104288092: casein kinase II subunit alpha-like isoform X1 [K03097; EC 2.7.11.1]
CSNK2A1 (104293866): casein kinase II subunit alpha [K03097; EC 2.7.11.1]
CSNK2A2 (104294851): casein kinase II subunit alpha' [K03097; EC 2.7.11.1]
NOL6 (104287693): nucleolar protein 6 [K14544]
RRP7A (104295507): ribosomal RNA-processing protein 7 homolog A [K14545]
WDR43 (104295140): WD repeat-containing protein 43 [K14546]
UTP4 (104291150): cirhin [K14548]
UTP15 (104285806): U3 small nucleolar RNA-associated protein 15 homolog [K14549]
HEATR1 (104287248): HEAT repeat-containing protein 1 [K14550]
WDR75 (104291020): LOW QUALITY PROTEIN: WD repeat-containing protein 75 [K14552]
UTP18 (104282154): U3 small nucleolar RNA-associated protein 18 homolog [K14553]
WDR36 (104294230): WD repeat-containing protein 36 [K14554]
TBL3 (104295216): transducin beta-like protein 3 [K14555]
WDR3 (104281872): WD repeat-containing protein 3 [K14556]
UTP6 (104282167): U3 small nucleolar RNA-associated protein 6 homolog [K14557]
PWP2 (104292066): periodic tryptophan protein 2 homolog [K14558]
MPHOSPH10 (104287122): U3 small nucleolar ribonucleoprotein protein MPP10 [K14559]
TCOF1 (104293150): treacle protein [K14562]
104286982: nucleolar protein 56-like [K14564]
NOP58 (104291042): nucleolar protein 58 [K14565]
SNU13 (104295481): NHP2-like protein 1 [K12845]
DKC1 (104290166): H/ACA ribonucleoprotein complex subunit 4 [K11131; EC 5.4.99.-]
GAR1 (104286871): H/ACA ribonucleoprotein complex subunit 1 [K11128]
104286872: uncharacterized protein LOC104286872 [K11128]
FCF1 (104288256): rRNA-processing protein FCF1 homolog [K14566]
UTP14A (104292941): U3 small nucleolar RNA-associated protein 14 homolog A [K14567]
DROSHA (104285483): ribonuclease 3 [K03685; EC 3.1.26.3]
EMG1 (104292933): ribosomal RNA small subunit methyltransferase NEP1 [K14568; EC 2.1.1.260]
BMS1 (104286024): LOW QUALITY PROTEIN: ribosome biogenesis protein BMS1 homolog [K14569]
NAT10 (104287525): N-acetyltransferase 10 [K14521; EC 2.3.1.-]
RCL1 (104291421): RNA 3'-terminal phosphate cyclase-like protein [K11108]
POP1 (104292518): ribonucleases P/MRP protein subunit POP1 [K01164; EC 3.1.26.5]
RPP38 (104289924): ribonuclease P protein subunit p38 [K14523; EC 3.1.26.5]
POP4 (104294450): ribonuclease P protein subunit p29 [K03538; EC 3.1.26.5]
POP5 (104289643): ribonuclease P/MRP protein subunit POP5 [K03537; EC 3.1.26.5]
RPP25 (104287933): ribonuclease P protein subunit p25 [K14525; EC 3.1.26.5]
RPP25L (104290636): ribonuclease P protein subunit p25-like protein [K14525; EC 3.1.26.5]
RPP30 (104289791): ribonuclease P protein subunit p30 [K03539; EC 3.1.26.5]
RPP40 (104286786): ribonuclease P protein subunit p40 [K14530; EC 3.1.26.5]
REXO5 (104287822): putative RNA exonuclease NEF-sp [K14570; EC 3.1.-.-]
REXO1 (104288942): RNA exonuclease 1 homolog [K14570; EC 3.1.-.-]
REXO2 (104296102): oligoribonuclease, mitochondrial [K13288; EC 3.1.-.-]
XRN1 (104290885): 5'-3' exoribonuclease 1 [K12618; EC 3.1.13.-]
XRN2 (104287353): 5'-3' exoribonuclease 2 [K12619; EC 3.1.13.-]
GTPBP4 (104290861): nucleolar GTP-binding protein 1 [K06943]
GNL2 (104281827): nucleolar GTP-binding protein 2 [K14537]
GNL3 (104291975): guanine nucleotide-binding protein-like 3 [K14538]
NVL (104294690): nuclear valosin-containing protein-like [K14571]
MDN1 (104288695): midasin [K14572]
NOB1 (104294461): RNA-binding protein NOB1 [K11883]
RAN (104289190): GTP-binding nuclear protein Ran [K07936]
XPO1 (104287332): exportin-1 [K14290]
NMD3 (104285966): 60S ribosomal export protein NMD3 [K07562]
104288136: nuclear RNA export factor 1-like [K14284]
NXT2 (104290217): NTF2-related export protein 2 [K14285]
EIF6 (104292708): eukaryotic translation initiation factor 6 [K03264]
SBDS (104289853): ribosome maturation protein SBDS [K14574]
EFL1 (104287408): elongation factor Tu GTP-binding domain-containing protein 1 isoform X1 [K14536; EC 3.6.5.-]
LSG1 (104285038): large subunit GTPase 1 homolog [K14539; EC 3.6.1.-]
AFG2A (104288999): spermatogenesis-associated protein 5 [K14575]
AK6 (104288115): adenylate kinase isoenzyme 6 [K18532; EC 2.7.4.3]
RIOK1 (104286790): serine/threonine-protein kinase RIO1 [K07178; EC 2.7.11.1]
RIOK2 (104290599): LOW QUALITY PROTEIN: serine/threonine-protein kinase RIO2 [K07179; EC 2.7.11.1]
